Biotin biosynthesis in Bacillus amyloliquefaciens

Class: Cofactor biosynthesis. Proteins placed by automatic annotation (unreviewed entries).

Sub-pathway: biotin from 7,8-diaminononanoate
Step 1 of 2: dethiobiotin synthase (EC 6.3.3.3). Genes: bioD (Q70JZ0)
  (7R,8S)-7,8-diammoniononanoate + CO2 + ATP = (4R,5S)-dethiobiotin + ADP + phosphate + 3 H(+) [RHEA:15805]
  (7R,8S)-8-amino-7-(carboxyamino)nonanoate + ATP = (4R,5S)-dethiobiotin + ADP + phosphate + H(+) [RHEA:63684]
